Organism: Spirosoma endbachense. Proteins placed by automatic annotation (unreviewed entries).

Sub-pathway: sirohydrochlorin from precorrin-2
Step 1 of 1: precorrin-2 dehydrogenase (EC 1.3.1.76). Genes: GJR95_03920 (A0A6P1VR82)
  precorrin-2 + NAD(+) = sirohydrochlorin + NADH + 2 H(+) [RHEA:15613]

Pathway: siroheme biosynthesis (porphyrin-containing compound metabolism) in Spirosoma endbachense.
